superpathway of thiamine diphosphate biosynthesis III (eukaryotes)

Organism: Vitis vinifera
Source: GrapeCyc enzyme list, placed on PMN pathways by enzyme name (computationally predicted pathway/genome database)

Identifier: THISYNARA-PWY
Synonyms: vitamin B1 biosynthesis IV (eukaryotes); thiamine diphosphate biosynthesis (plants)
Pathway class: Thiamine Biosynthesis
Sub-pathways: thiamine diphosphate biosynthesis IV (eukaryotes); 4-amino-2-methyl-5-diphosphomethylpyrimidine biosynthesis
Evidence in the reference record: computational

Summary (from the reference record of this pathway):
General Background Thiamine diphosphate, also known as vitamin B1, is known to play a fundamental role in energy metabolism. It is an essential cofactor for a variety of enzymes such as transketolase, pyruvate dehydrogenase, pyruvate decarboxylase, and α-ketoglutarate dehydrogenase [PMID 15326535]. Its discovery followed from the original early research on the anti-beriberi factor found in rice bran. Beriberi, a neurological disease, was particularly prevalent in Asia, where the refining of rice resulted in the removal of the thiamine-containing husk. Thiamine is synthesized de novo by microorganisms, plants and some lower eukaryotes (e.g. Plasmodium), but not by higher eukaryotes, which must obtain it through their diet. About This Pathway The thiamine biosynthesis pathway illustrated here has been most extensively studied in the yeast Saccharomyces cerevisiae and the plant Arabidopsis thaliana col. Thiamine phosphate is formed by the coupling of two moieties, the pyrimidine 4-amino-2-methyl-5-(diphosphomethyl)pyrimidine and the thiazole 4-methyl-5-(2-phosphooxyethyl)thiazole, which are produced by two different pathways. In eukaryotes thiamine phosphate is first dephosphorylated intothiamine, which is diphosphorylated to thiamine diphosphate, the activive form of thiamine. The occurrence of thiamine triphosphate in plants has also been demonstrated; however the physiological function of that compound remains to be shown [PMID 12943234]. While many of the enzymes involved in eukaryotic thiamine biosynthesis have been identified, most of the enzymes have not been extensively characterized at a biochemical level. Moreover, several steps in the pathway require further clarification. For example, the source of the sulfur in thiazole has not been identified, and the gene encoding the putative TMP phosphatase has not been discovered. The subcellular compartmentalization of thiamine biosynthesis is also a subject of on-going investigation. The Arabidopsis proteins TH1, ThiC, and TH1 all localize to the chloroplasts [PMID 18048325, 18332905, 17174261, 11575719], but THI1 can also localize to the mitochondria [PMID 11575719]. The downstream TPK1 and TPK2 enzymes are both cytosolic in Arabidopsis [PMID 17611796], suggesting that intermediates in the vitamin B1 biosynthesis pathway may need to be transported out of organelles for thiamine diphosphate synthesis to be completed. In addition, because TPP is used as a cofactor for enzymes present in different organelles, TPP transporters likely exist as well [PMID 17611796].

Steps:
[4-amino-2-methyl-5-diphosphomethylpyrimidine biosynthesis]
1. S-adenosyl-L-methionine + 5-amino-1-(5-phospho-β-D-ribosyl)imidazole => 4-amino-2-methyl-5-(phosphooxymethyl)pyrimidine + 5'-deoxyadenosine + L-methionine + formate + carbon monoxide + 3 H+ (EC 4.1.99.17; PYRIMSYN1-RXN)
   enzyme: phosphomethylpyrimidine synthase, encoded by Vitvi06g01739
2. 4-amino-2-methyl-5-(phosphooxymethyl)pyrimidine + ATP => 4-amino-2-methyl-5-(diphosphooxymethyl)pyrimidine + ADP (EC 2.7.4.7; PYRIMSYN3-RXN)
   enzyme: phosphomethylpyrimidine kinase, encoded by Vitvi12g01973
[thiazole biosynthesis III]
3. glycine + a [protein]-L-cysteine + NAD+ => 2-carboxylate-4-methyl-5-beta-(ethyl adenosine 5-diphosphate) thiazole + nicotinamide + a [protein]-2-aminoprop-2-enoate + 3 H2O + 2 H+ (EC 2.4.2.60; RXNQT-4300)
4. 2-carboxylate-4-methyl-5-beta-(ethyl adenosine 5-diphosphate) thiazole + H2O => AMP + 4-methyl-5-(2-phosphooxyethyl)thiazole + CO2 + H+ (RXNQT-4301)
[thiamine diphosphate biosynthesis IV (eukaryotes)]
5. 4-methyl-5-(2-phosphooxyethyl)thiazole + 4-amino-2-methyl-5-(diphosphooxymethyl)pyrimidine + H+ => thiamine phosphate + diphosphate (EC 2.5.1.3; THI-P-SYN-RXN)
   enzyme: thiamine phosphate synthase, encoded by Vitvi07g00175, Vitvi12g01973, Vitvi18g00011
6. thiamine phosphate + H2O => thiamine + phosphate (EC 3.1.3.100; RXNQT-4191)
   no enzyme is linked to this step in the database
7. thiamine + ATP => H+ + thiamine diphosphate + AMP (EC 2.7.6.2; THIAMIN-PYROPHOSPHOKINASE-RXN)
   enzyme: thiamine pyrophosphokinase, encoded by Vitvi11g00375, Vitvi11g04081, Vitvi07g00306

Genes (7): Vitvi06g01739, Vitvi12g01973, Vitvi07g00175, Vitvi18g00011, Vitvi11g00375, Vitvi11g04081, Vitvi07g00306
